Pathway: Carbon fixation pathways in prokaryotes - Candidatus Nitrosotenuis cloacae
KEGG pathway tah00720
Organism: Candidatus Nitrosotenuis cloacae (Prokaryotes > Archaea > Nitrososphaerota > Nitrosotenuis)
Genes are placed on KEGG's reference pathway by orthology. The organism may not use every step.
Class: Metabolism > Energy metabolism

Carbon fixation is an important pathway for autotrophs living in various environments. Plants and cyanobacteria fix CO2 as organic compounds using solar energy mainly by the reductive pentose phosphate cycle (also called Calvin cycle, Calvin-Benson cycle, or Calvin-Benson-Bassham cycle). There are, at least, five additional carbon fixation pathways known to exist in autotrophic bacteria and archaea, which differ in reducing compounds, energy source, and oxygen sensitivity of enzymes. (i) The reductive citric acid cycle (Arnon-Buchanan cycle) is found in microaerophiles and anaerobes, such as green sulfur bacteria. In one complete turn of this cycle, four molecules of CO2 are fixed by the enzymes that are sensitive to oxygen, resulting in the production of one molecule of oxaloacetate, which is itself an intermediate of the cycle. (ii) The reductive acetyl-CoA pathway (Wood-Ljungdahl pathway) is found in strictly anaerobic bacteria and archaea (Proteobacteria, Planctomycetes, Spirochaetes, and Euryarchaeota), some of which are methane-forming. A bifunctional enzyme, carbon monoxide dehydrogenase/acetyl-CoA synthase, catalyzes the reactions from CO2 to CO and from CO2 to a methyl group, and then to generate acetyl-CoA. (iii) The 3-hydroxypropionate bicycle is found in some green non-sulphur bacteria of the family Chloroflexaceae. In one complete turn of this bicycle, three molecules of bicarbonate are converted into one molecule of pyruvate. In addition, this bicycle provides the secondary benefit of useful intermediates for biosynthesis: acetyl-CoA, glyoxylate, and succinyl-CoA. (iv) The hydroxypropionate-hydroxybutyrate cycle is found in aerobic Crenarchaeota, Acidianus, Metallosphaera, and Sulfolobales. Some of the intermediates and the carboxylation reactions are the same as in the 3-hydroxypropionate bicycle. One complete turn of this cycle generates two molecules of acetyl-CoA, one of which is reutilized in the the cycle and the other is removed for cell material biosynthesis. (v) The dicarboxylate-hydroxybutyrate cycle was named after its intermediates: succinate (a kind of dicarboxylate) and hydroxybutyrate. This cycle has been found only in Ignicoccus hospitals, a strictly anaerobic hyperthermophilic archaea. Recent genome study suggests that this cycle may exist in Desulfurococcales (to which Ignicoccus belongs) and Thermoproteales (a taxon close to the origin of archaea). The first half of the cycle, from acetyl-CoA to succinate-CoA, corresponds to the reductive citric acid cycle and the latter half of the cycle, from succinate-CoA to two molecules of acetyl-CoA, corresponds to the hydroxypropionate-hydroxybutyrate cycle.

## Reductive citrate cycle (Arnon-Buchanan cycle) (module M00173, partly present)
(1) Acetyl-CoA => Pyruvate. 2 Reduced ferredoxin + Acetyl-CoA + CO2 + 2 H+ <=> 2 Oxidized ferredoxin + Pyruvate + CoA (R01196, EC 1.2.7.11). Catalysed by 2-oxoglutarate/2-oxoacid ferredoxin oxidoreductase subunit alpha: SU86_003975; 2-oxoglutarate/2-oxoacid ferredoxin oxidoreductase subunit beta: SU86_003970.
(2) Pyruvate => Phosphoenolpyruvate. ATP + Pyruvate + Orthophosphate <=> AMP + Phosphoenolpyruvate + Diphosphate (R00206, EC 2.7.9.1). Catalysed by pyruvate, orthophosphate dikinase: SU86_001315.
(3) Phosphoenolpyruvate => Oxaloacetate. Reaction R00345. No gene is listed for this step.
(4) Oxaloacetate => (S)-Malate. (S)-Malate + NAD+ <=> Oxaloacetate + NADH + H+ (R00342, EC 1.1.1.37). Catalysed by malate dehydrogenase: SU86_004260, SU86_004985.
(5) (S)-Malate <=> Fumarate. Reaction R01082. No gene is listed for this step.
(6) Fumarate <=> Succinate. Quinone + Succinate <=> Hydroquinone + Fumarate (R02164, EC 1.3.5.1). Catalysed by succinate dehydrogenase flavoprotein subunit: SU86_007960; succinate dehydrogenase iron-sulfur subunit: SU86_007975; succinate dehydrogenase cytochrome b subunit: SU86_007965; succinate dehydrogenase membrane anchor subunit: SU86_007970.
(7) Succinate => Succinyl-CoA. ATP + Succinate + CoA <=> ADP + Orthophosphate + Succinyl-CoA (R00405, EC 6.2.1.5). Catalysed by succinyl-CoA synthetase alpha subunit: SU86_000380; succinyl-CoA synthetase beta subunit: SU86_000385.
(8) Succinyl-CoA => 2-Oxoglutarate. 2 Reduced ferredoxin + Succinyl-CoA + CO2 + 2 H+ <=> 2 Oxidized ferredoxin + 2-Oxoglutarate + CoA (R01197, EC 1.2.7.11, 1.2.7.3). Catalysed by 2-oxoglutarate/2-oxoacid ferredoxin oxidoreductase subunit alpha: SU86_003975; 2-oxoglutarate/2-oxoacid ferredoxin oxidoreductase subunit beta: SU86_003970.
(9) 2-Oxoglutarate => Isocitrate. Reaction R00267. No gene is listed for this step.
(10) Isocitrate => cis-Aconitate. Isocitrate <=> cis-Aconitate + H2O (R01900, EC 4.2.1.3). Catalysed by aconitate hydratase: SU86_008435.
(11) cis-Aconitate => Citrate. Citrate <=> cis-Aconitate + H2O (R01325, EC 4.2.1.3). Catalysed by aconitate hydratase: SU86_008435.
(12) Citrate => (3S)-Citryl-CoA. Reaction R01322. No gene is listed for this step.
(13) (3S)-Citryl-CoA => Oxaloacetate + Acetyl-CoA. Reaction R00354. No gene is listed for this step.

## Further reactions
- Acetyl-CoA => Malonyl-CoA. ATP + Acetyl-CoA + HCO3- <=> ADP + Orthophosphate + Malonyl-CoA (R00742, EC 6.4.1.2). Catalysed by acetyl-CoA/propionyl-CoA carboxylase: SU86_008035; acetyl-CoA/propionyl-CoA carboxylase: SU86_008030; biotin carboxyl carrier protein: SU86_008040.
- 3-Oxopropanoate => 3-Hydroxypropanoate. 3-Hydroxypropanoate + NADP+ <=> 3-Oxopropanoate + NADPH + H+ (R09289, EC 1.1.1.-). Catalysed by malonic semialdehyde reductase: SU86_000610.
- 3-Hydroxypropionyl-CoA => Propenoyl-CoA. 3-Hydroxypropionyl-CoA <=> Propenoyl-CoA + H2O (R03045, EC 4.2.1.116). Catalysed by 3-hydroxypropionyl-coenzyme A dehydratase: SU86_009010.
- Propanoyl-CoA => (S)-Methylmalonyl-CoA. ATP + Propanoyl-CoA + HCO3- <=> ADP + Orthophosphate + (S)-Methylmalonyl-CoA (R01859, EC 6.4.1.3). Catalysed by acetyl-CoA/propionyl-CoA carboxylase: SU86_008035; acetyl-CoA/propionyl-CoA carboxylase: SU86_008030; biotin carboxyl carrier protein: SU86_008040.
- (S)-Methylmalonyl-CoA => (R)-Methylmalonyl-CoA. (R)-Methylmalonyl-CoA <=> (S)-Methylmalonyl-CoA (R02765, EC 5.1.99.1). Catalysed by methylmalonyl-CoA/ethylmalonyl-CoA epimerase: SU86_001295.
- (R)-Methylmalonyl-CoA <=> Succinyl-CoA (R00833, EC 5.4.99.2). Catalysed by methylmalonyl-CoA mutase, N-terminal domain: SU86_001290; methylmalonyl-CoA mutase, C-terminal domain: SU86_001270.
- 4-Hydroxybutyryl-CoA => Crotonoyl-CoA. 4-Hydroxybutyryl-CoA <=> Crotonoyl-CoA + H2O (R10782, EC 4.2.1.120). Catalysed by 4-hydroxybutyryl-CoA dehydratase / vinylacetyl-CoA-Delta-isomerase: SU86_007675.
- Crotonoyl-CoA => (S)-3-Hydroxybutanoyl-CoA. (S)-3-Hydroxybutanoyl-CoA <=> Crotonoyl-CoA + H2O (R03026, EC 4.2.1.17). Catalysed by enoyl-CoA hydratase / 3-hydroxyacyl-CoA dehydrogenase: SU86_001070.
- (S)-3-Hydroxybutanoyl-CoA => Acetoacetyl-CoA. (S)-3-Hydroxybutanoyl-CoA + NAD+ <=> Acetoacetyl-CoA + NADH + H+ (R01975, EC 1.1.1.35). Catalysed by enoyl-CoA hydratase / 3-hydroxyacyl-CoA dehydrogenase: SU86_001070.
- Acetoacetyl-CoA => Acetyl-CoA. 2 Acetyl-CoA <=> CoA + Acetoacetyl-CoA (R00238, EC 2.3.1.9). Catalysed by acetyl-CoA C-acetyltransferase: SU86_005400, SU86_001935.
- 10-Formyltetrahydrofolate => 5,10-Methenyltetrahydrofolate. 5,10-Methenyltetrahydrofolate + H2O <=> 10-Formyltetrahydrofolate + H+ (R01655, EC 3.5.4.9). Catalysed by methylenetetrahydrofolate dehydrogenase (NADP+) / methenyltetrahydrofolate cyclohydrolase: SU86_000410.
- 5,10-Methenyltetrahydrofolate => 5,10-Methylenetetrahydrofolate. 5,10-Methylenetetrahydrofolate + NADP+ <=> 5,10-Methenyltetrahydrofolate + NADPH (R01220, EC 1.5.1.5). Catalysed by methylenetetrahydrofolate dehydrogenase (NADP+) / methenyltetrahydrofolate cyclohydrolase: SU86_000410.
- 3-Hydroxypropanoate => 3-Hydroxypropionyl-CoA. 3-Hydroxypropionyl-CoA + Orthophosphate + ADP <=> 3-Hydroxypropanoate + CoA + ATP (R03157, EC 6.2.1.-). Catalysed by 3-hydroxypropionyl-CoA synthetase (ADP-forming): SU86_009005.
- 4-Hydroxybutanoic acid => 4-Hydroxybutyryl-CoA. 4-Hydroxybutanoic acid + ATP + CoA <=> 4-Hydroxybutyryl-CoA + ADP + Orthophosphate (R10758, EC 6.2.1.56). Catalysed by 4-hydroxybutyrate---CoA ligase (ADP-forming): SU86_007640.
- Acetate => Acetyl-CoA. ATP + Acetate + CoA <=> AMP + Diphosphate + Acetyl-CoA (R00235, EC 6.2.1.1). Catalysed by acetyl-CoA synthetase: SU86_002675.
